Organism: Algibacter marinivivus. Proteins placed by automatic annotation (unreviewed entries).

Member: 3-deoxy-8-phosphooctulonate synthase (EC 2.5.1.55). Genes: DIS18_14085 (A0A2U2X201)
  D-arabinose 5-phosphate + phosphoenolpyruvate + H2O = 3-deoxy-alpha-D-manno-2-octulosonate-8-phosphate + phosphate [RHEA:14053]

Pathway: lipopolysaccharide biosynthesis (bacterial outer membrane biogenesis) in Algibacter marinivivus.
